D-glycero-D-manno-heptose 7-phosphate biosynthesis in Oceanisphaera profunda

Class: Carbohydrate biosynthesis. Proteins placed by automatic annotation (unreviewed entries).

Sub-pathway: D-glycero-alpha-D-manno-heptose 7-phosphate and D-glycero-beta-D-manno-heptose 7-phosphate from sedoheptulose 7-phosphate
Step 1 of 1: D-sedoheptulose-7-phosphate isomerase (EC 5.3.1.28). Genes: gmhA (CBP31_12310, A0A1Y0D7N7)
  2 D-sedoheptulose 7-phosphate = D-glycero-alpha-D-manno-heptose 7-phosphate + D-glycero-beta-D-manno-heptose 7-phosphate [RHEA:27489]
